Photobacterium_phosphoreum_S17_bc13__testmultiplegenomes.RAST.fbamodel (TheMEMOLab/SalmonMicrobialGenomeAtlas_SMGA): Arginine and proline metabolism
Organism: Photobacterium phosphoreum
24 reactions and 30 genes.
The model file names no subsystems; reactions are grouped by the subsystem or pathway that their identifiers have in BiGG, VMH, KEGG or MetaCyc, so a group may be only a fragment of its pathway.

1. L-Arginine iminohydrolase (rxn00395_c0), EC 3.5.3.6
   H2O + L-Arginine => NH3 + Citrulline  (cytosol_0)
   Genes: Photobacterium_phosphoreum_S17_bc13__testmultiplegenomes.RAST.CDS.2424

2. N-acetyl-L-citrulline amidohydrolase (rxn15972_c0), EC 3.5.1.16
   H2O + N-Acetyl-L-citrulline <=> Acetate + Citrulline  (cytosol_0)
   Genes: Photobacterium_phosphoreum_S17_bc13__testmultiplegenomes.RAST.CDS.1153

3. N2-Acetyl-L-ornithine amidohydrolase (rxn00469_c0), EC 3.5.1.14, 3.5.1.16
   H2O + N-Acetylornithine <=> Acetate + Ornithine  (cytosol_0)
   Genes: Photobacterium_phosphoreum_S17_bc13__testmultiplegenomes.RAST.CDS.1153

4. Carbamoyl-phosphate:L-ornithine carbamoyltransferase (rxn01019_c0), EC 2.1.3.3
   Ornithine + Carbamoylphosphate => Phosphate + H+ + Citrulline  (cytosol_0)
   Genes: Photobacterium_phosphoreum_S17_bc13__testmultiplegenomes.RAST.CDS.2422

5. Proline dehydrogenase (rxn09188_c0), EC 1.5.99.8
   FAD + L-Proline <=> FADH2 + 1-Pyrroline-5-carboxylate  (cytosol_0)
   Genes: Photobacterium_phosphoreum_S17_bc13__testmultiplegenomes.RAST.CDS.3208

6. L-Proline:NADP+ 5-oxidoreductase (rxn00931_c0), EC 1.5.1.2
   NADP + L-Proline <=> NADPH + 2 H+ + 1-Pyrroline-5-carboxylate  (cytosol_0)
   Genes: Photobacterium_phosphoreum_S17_bc13__testmultiplegenomes.RAST.CDS.1605

7. L-Proline:NAD+ 5-oxidoreductase (rxn00929_c0), EC 1.5.1.2
   NAD + L-Proline <=> NADH + 2 H+ + 1-Pyrroline-5-carboxylate  (cytosol_0)
   Genes: Photobacterium_phosphoreum_S17_bc13__testmultiplegenomes.RAST.CDS.1605

8. L arginine carboxy lyase agmatine forming (rxn00405_c0), EC 4.1.1.19
   L-Arginine + H+ => CO2 + Agmatine  (cytosol_0)
   Genes: Photobacterium_phosphoreum_S17_bc13__testmultiplegenomes.RAST.CDS.3364 or (Photobacterium_phosphoreum_S17_bc13__testmultiplegenomes.RAST.CDS.1958 or Photobacterium_phosphoreum_S17_bc13__testmultiplegenomes.RAST.CDS.1955 or Photobacterium_phosphoreum_S17_bc13__testmultiplegenomes.RAST.CDS.1952 or Photobacterium_phosphoreum_S17_bc13__testmultiplegenomes.RAST.CDS.3053)

9. Agmatine amidinohydrolase (rxn00858_c0), EC 3.5.3.11
   H2O + Agmatine => Urea + Putrescine  (cytosol_0)
   Genes: Photobacterium_phosphoreum_S17_bc13__testmultiplegenomes.RAST.CDS.3363

10. succinyl-CoA:L-arginine N2-succinyltransferase (rxn00601_c0), EC 2.3.1.109
   L-Arginine + Succinyl-CoA => CoA + H+ + N2-Succinyl-L-arginine  (cytosol_0)
   Genes: Photobacterium_phosphoreum_S17_bc13__testmultiplegenomes.RAST.CDS.1796

11. N2-succinyl-L-arginine iminohydrolase (decarboxylating) (rxn02927_c0), EC 2.6.1.69, 3.5.3.23
   2 H2O + 2 H+ + N2-Succinyl-L-arginine => CO2 + 2 NH3 + N2-Succinyl-L-ornithine  (cytosol_0)
   Genes: Photobacterium_phosphoreum_S17_bc13__testmultiplegenomes.RAST.CDS.4238

12. N2-succinyl-L-ornithine:2-oxoglutarate 5-aminotransferase (rxn02944_c0), EC 2.6.1.13, 2.6.1.81
   2-Oxoglutarate + N2-Succinyl-L-ornithine <=> L-Glutamate + N-Succinyl-L-glutamate 5-semialdehyde  (cytosol_0)
   Genes: Photobacterium_phosphoreum_S17_bc13__testmultiplegenomes.RAST.CDS.1798 or Photobacterium_phosphoreum_S17_bc13__testmultiplegenomes.RAST.CDS.1797

13. ATP:L-glutamate 5-phosphotransferase (rxn00179_c0), EC 2.7.2.11
   ATP + L-Glutamate => ADP + L-Glutamyl 5-phosphate  (cytosol_0)
   Genes: Photobacterium_phosphoreum_S17_bc13__testmultiplegenomes.RAST.CDS.2732

14. L glutamate 5 semialdehyde NADP plus 5 oxidoreductase phosphorylating (rxn02373_c0), EC 1.2.1.41
   NADPH + H+ + L-Glutamyl 5-phosphate => NADP + Phosphate + L-Glutamate5-semialdehyde  (cytosol_0)
   Genes: Photobacterium_phosphoreum_S17_bc13__testmultiplegenomes.RAST.CDS.2733

15. L-glutamate 5-semialdehyde dehydratase (spontaneous) (rxn02374_c0)
   L-Glutamate5-semialdehyde => H2O + H+ + 1-Pyrroline-5-carboxylate  (cytosol_0)
   Genes: unknown gene

16. L-Glutamate 5-semialdehyde:NAD+ oxidoreductase (rxn00183_c0), EC 1.2.1.88, 1.5.1.12
   H2O + NAD + L-Glutamate5-semialdehyde => NADH + L-Glutamate + 2 H+  (cytosol_0)
   Genes: Photobacterium_phosphoreum_S17_bc13__testmultiplegenomes.RAST.CDS.3208

17. Acetyl-CoA:L-glutamate N-acetyltransferase (rxn00192_c0), EC 2.3.1.1
   Acetyl-CoA + L-Glutamate => CoA + H+ + N-Acetyl-L-glutamate  (cytosol_0)
   Genes: (Photobacterium_phosphoreum_S17_bc13__testmultiplegenomes.RAST.CDS.1816 or Photobacterium_phosphoreum_S17_bc13__testmultiplegenomes.RAST.CDS.1478 or Photobacterium_phosphoreum_S17_bc13__testmultiplegenomes.RAST.CDS.528 or Photobacterium_phosphoreum_S17_bc13__testmultiplegenomes.RAST.CDS.293) or (Photobacterium_phosphoreum_S17_bc13__testmultiplegenomes.RAST.CDS.530 or Photobacterium_phosphoreum_S17_bc13__testmultiplegenomes.RAST.CDS.4261)

18. ATP:N-acetyl-L-glutamate 5-phosphotransferase (rxn01917_c0), EC 2.7.2.8
   ATP + N-Acetyl-L-glutamate <=> ADP + n-acetylglutamyl-phosphate  (cytosol_0)
   Genes: Photobacterium_phosphoreum_S17_bc13__testmultiplegenomes.RAST.CDS.1818

19. N acetyl L glutamate 5 semialdehyde NADP plus 5 oxidoreductase phosphrylating (rxn02465_c0), EC 1.2.1.38
   NADPH + H+ + n-acetylglutamyl-phosphate => NADP + Phosphate + 2-Acetamido-5-oxopentanoate  (cytosol_0)
   Genes: Photobacterium_phosphoreum_S17_bc13__testmultiplegenomes.RAST.CDS.1819

20. N-succinyl-L-glutamate amidohydrolase (rxn00291_c0), EC 3.5.1.96
   H2O + N-Succinyl-L-glutamate <=> L-Glutamate + Succinate  (cytosol_0)
   Genes: Photobacterium_phosphoreum_S17_bc13__testmultiplegenomes.RAST.CDS.213

21. N-succinyl-L-glutamate 5-semialdehyde:NAD+ oxidoreductase (rxn03422_c0), EC 1.2.1.-, 1.2.1.71
   H2O + NAD + N-Succinyl-L-glutamate 5-semialdehyde => NADH + 2 H+ + N-Succinyl-L-glutamate  (cytosol_0)
   Genes: Photobacterium_phosphoreum_S17_bc13__testmultiplegenomes.RAST.CDS.1795

22. 4-Aminobutyraldehyde:NAD+ oxidoreductase (rxn01459_c0), EC 1.2.1.3
   H2O + NADP + 4-Aminobutanal => NADPH + 2 H+ + GABA  (cytosol_0)
   Genes: Photobacterium_phosphoreum_S17_bc13__testmultiplegenomes.RAST.CDS.3969

23. 4-aminobutanal:NAD+ 1-oxidoreductase (rxn01851_c0), EC 1.2.1.-, 1.2.1.19, 1.2.1.3
   H2O + NAD + 4-Aminobutanal => NADH + 2 H+ + GABA  (cytosol_0)
   Genes: Photobacterium_phosphoreum_S17_bc13__testmultiplegenomes.RAST.CDS.3969

24. Urea-1-carboxylate amidohydrolase (rxn00002_c0), EC 3.5.1.54
   H2O + 3 H+ + Allophanate => 2 CO2 + 2 NH3  (cytosol_0)
   Genes: Photobacterium_phosphoreum_S17_bc13__testmultiplegenomes.RAST.CDS.977 and Photobacterium_phosphoreum_S17_bc13__testmultiplegenomes.RAST.CDS.976